A KEGG organism pathway
Organism: Alteromonas algae (Prokaryotes > Bacteria > other Gammaproteobacteria > Alteromonas)
Genes are placed on KEGG's reference pathway by orthology. The organism may not use every step.
Only part of this genome's gene assignments is listed here.

Reaction sequence 1 (genes listed for only part of it):
1) D-Ribulose 5-phosphate <=> D-Arabinose 5-phosphate. Reaction R01530.
2) D-Arabinose 5-phosphate => 3-Deoxy-D-manno-octulosonate 8-phosphate. 3-Deoxy-D-manno-octulosonate 8-phosphate + Orthophosphate <=> Phosphoenolpyruvate + D-Arabinose 5-phosphate + H2O (R03254, EC 2.5.1.55). Catalysed by 2-dehydro-3-deoxyphosphooctonate aldolase (KDO 8-P synthase): kdsA (ACOJRU_06825).
3) 3-Deoxy-D-manno-octulosonate 8-phosphate => 3-Deoxy-D-manno-octulosonate. 3-Deoxy-D-manno-octulosonate 8-phosphate + H2O <=> 3-Deoxy-D-manno-octulosonate + Orthophosphate (R03350, EC 3.1.3.45). Catalysed by 3-deoxy-D-manno-octulosonate 8-phosphate phosphatase (KDO 8-P phosphatase): kdsC (ACOJRU_03435).
4) 3-Deoxy-D-manno-octulosonate => CMP-3-deoxy-D-manno-octulosonate. CTP + 3-Deoxy-D-manno-octulosonate <=> Diphosphate + CMP-3-deoxy-D-manno-octulosonate (R03351, EC 2.7.7.38). Catalysed by 3-deoxy-manno-octulosonate cytidylyltransferase (CMP-KDO synthetase): kdsB (ACOJRU_09365).

Reaction sequence 2 (genes listed for only part of it):
1) D-Glucose 1-phosphate => dTDP-glucose. Reaction R02328.
2) dTDP-glucose => dTDP-4-oxo-6-deoxy-D-glucose. dTDP-glucose <=> dTDP-4-oxo-6-deoxy-D-glucose + H2O (R06513, EC 4.2.1.46). Catalysed by dTDP-glucose 4,6-dehydratase: rfbB (ACOJRU_15100).
3) dTDP-4-oxo-6-deoxy-D-glucose => dTDP-4-dehydro-beta-L-rhamnose. Reaction R06514.
4) dTDP-4-dehydro-beta-L-rhamnose => dTDP-L-rhamnose. dTDP-L-rhamnose + NADP+ <=> dTDP-4-dehydro-beta-L-rhamnose + NADPH + H+ (R02777, EC 1.1.1.133). Catalysed by dTDP-4-dehydrorhamnose reductase: rfbD (ACOJRU_15105).

Reaction sequence 3:
1) GDP-mannose => GDP-4-dehydro-6-deoxy-D-mannose. GDP-mannose <=> GDP-4-dehydro-6-deoxy-D-mannose + H2O (R00888, EC 4.2.1.47). Catalysed by GDPmannose 4,6-dehydratase: gmd (ACOJRU_15215).
2) GDP-4-dehydro-6-deoxy-D-mannose => GDP-L-fucose. GDP-L-fucose + NADP+ <=> GDP-4-dehydro-6-deoxy-D-mannose + NADPH + H+ (R05692, EC 1.1.1.271). Catalysed by GDP-L-fucose synthase: fcl (ACOJRU_15210).

Further reactions:
  UDP-N-acetyl-alpha-D-glucosamine => UDP-2-acetamido-2,6-dideoxy-beta-L-arabino-hexos-4-ulose. UDP-N-acetyl-alpha-D-glucosamine <=> UDP-2-acetamido-2,6-dideoxy-beta-L-arabino-hexos-4-ulose + H2O (R09697, EC 4.2.1.115). Catalysed by UDP-N-acetylglucosamine 4,6-dehydratase: pseB (ACOJRU_04680).
  UDP-N-acetyl-alpha-D-glucosamine <=> UDP-N-acetyl-D-mannosamine (R00420, EC 5.1.3.14). Catalysed by UDP-N-acetylglucosamine 2-epimerase (non-hydrolysing): wecB (ACOJRU_15145).
  D-Glucose 1-phosphate <=> UDP-glucose. UTP + D-Glucose 1-phosphate <=> Diphosphate + UDP-glucose (R00289, EC 2.7.7.9). Catalysed by UTP--glucose-1-phosphate uridylyltransferase: galU (ACOJRU_04220).
  N-Acetyl-alpha-D-glucosamine 1-phosphate => UDP-N-acetyl-alpha-D-glucosamine. UTP + N-Acetyl-alpha-D-glucosamine 1-phosphate <=> Diphosphate + UDP-N-acetyl-alpha-D-glucosamine (R00416, EC 2.7.7.23). Catalysed by bifunctional UDP-N-acetylglucosamine pyrophosphorylase / glucosamine-1-phosphate N-acetyltransferase: glmU (ACOJRU_16575).

The pathway described above: O-Antigen nucleotide sugar biosynthesis - Alteromonas algae
KEGG pathway aale00541
Class: Metabolism > Glycan biosynthesis and metabolism

Modules complete in this genome:
  CMP-KDO biosynthesis, ribulose-5P => CMP-KDO (M00063)
  dTDP-L-Rha biosynthesis, Glc-1P => dTDP-L-Rha (M00793)
  GDP-L-Fuc biosynthesis, GDP-Man => GDP-L-Fuc (M01016)
  UDP-ManNAcA biosynthesis, UDP-GlcNAc => UDP-ManNAcA (M01014)
